EMBL GEMs Streptobacillus notomytis KWG2: Cofactor and Prosthetic Group Biosynthesis
Organism: Streptobacillus notomytis KWG2
36 reactions and 21 genes.
The model file names no subsystems; reactions are grouped by the subsystem or pathway that their identifiers have in BiGG, VMH, KEGG or MetaCyc, so a group may be only a fragment of its pathway.

- 4-amino-4-deoxychorismate => 4-Aminobenzoate + H+ + Pyruvate in the cytosol. 4-aminobenzoate synthase (EC 4.1.3.38), encoded by WP_066900609.1.
- Dethiobiotin + 2 Sulfur <=> Biotin + Hydrogen sulfide in the cytosol. Biotin synthase (EC 2.8.1.6), no gene assigned.
- 7,8-Dihydrofolate + H+ + Nicotinamide adenine dinucleotide phosphate - reduced <=> Nicotinamide adenine dinucleotide phosphate + 5,6,7,8-Tetrahydrofolate in the cytosol. Dihydrofolate reductase (EC 1.5.1.3), encoded by WP_073507641.1.
- ATP + GTP => AMP + Guanosine 3'-diphosphate 5'-triphosphate + H+ in the cytosol. GTP diphosphokinase (EC 2.7.6.5), encoded by WP_073508229.1.
- Guanosine 3'-diphosphate 5'-triphosphate + H2O => GTP + Diphosphate in the cytosol. Guanosine 3'-diphosphate 5'-triphosphate 3'-diphosphatase (EC 3.1.7.2), no gene assigned.
- Isopentenyl diphosphate <=> Dimethylallyl diphosphate in the cytosol. Isopentenyl-diphosphate D-isomerase (EC 5.3.3.2), encoded by WP_073507594.1.
- Dimethylallyl diphosphate + Isopentenyl diphosphate => Geranyl diphosphate + Diphosphate in the cytosol. Dimethylallyltranstransferase (EC 2.5.1.1), encoded by WP_073507705.1.
- Geranyl diphosphate + Isopentenyl diphosphate => Farnesyl diphosphate + Diphosphate in the cytosol. Geranyltranstransferase (EC 2.5.1.10), encoded by WP_073507705.1.
- Farnesyl diphosphate + 5 Isopentenyl diphosphate => All-trans-Octaprenyl diphosphate + 5 Diphosphate in the cytosol. Octaprenyl pyrophosphate synthase (EC 2.5.1.90), no gene assigned.
- 1,4-Dihydroxy-2-naphthoate + H+ + All-trans-Octaprenyl diphosphate => 2-Demethylmenaquinol 8 + CO2 + Diphosphate in the cytosol. 1,4-dihydroxy-2-naphthoate octaprenyltransferase (EC 2.5.1.74), no gene assigned.
- 2-Demethylmenaquinol 8 + S-Adenosyl-L-methionine => S-Adenosyl-L-homocysteine + H+ + Menaquinol 8 in the cytosol. S-adenosylmethione:2-demthylmenaquinole methyltransferase (menaquinone 8) (EC 2.1.1.163), no gene assigned.
- Farnesyl diphosphate + 8 Isopentenyl diphosphate => 8 Diphosphate + Undecaprenyl diphosphate in the cytosol. Undecaprenyl diphosphate synthase (EC 2.5.1, 2.5.1.31, 2.5.1.), encoded by WP_073507749.1.
- H2O + Nicotinamide adenine dinucleotide => AMP + 2 H+ + NMN in the cytosol. NAD diphosphatase (EC 3.6.1.9), encoded by WP_073508096.1.
- ATP + H+ + NMN => Nicotinamide adenine dinucleotide + Diphosphate in the cytosol. Nicotinamide-nucleotide adenylyltransferase (EC 2.7.7.18), encoded by WP_073507995.1.
- ATP + Nicotinamide adenine dinucleotide => ADP + H+ + Nicotinamide adenine dinucleotide phosphate in the cytosol. NAD kinase (EC 2.7.1.23), encoded by WP_073507942.1.
- O-Succinylbenzoyl-CoA => Coenzyme A + 1,4-Dihydroxy-2-naphthoate in the cytosol. Naphthoate synthase (EC 4.1.3.36), no gene assigned.
- ATP + H+ + Octanoate (n-C8:0) => AMP + Octanoate (protein bound) + Diphosphate in the cytosol. Octanoate non-lipoylated apo domain ligase, encoded by WP_073508028.1.
- [4Fe-4S] iron-sulfur cluster + 2 S-Adenosyl-L-methionine + H+ + Nicotinamide adenine dinucleotide + Octanoate (protein bound) => [2Fe-2S] iron-sulfur cluster + 2 5'-Deoxyadenosine + 2 Fe2+ + Lipoate (protein bound) + 2 L-Methionine + Nicotinamide adenine dinucleotide - reduced in the cytosol. Lipoate synthase, no gene assigned.
- [2Fe-2S] iron-sulfur cluster + S-Adenosyl-L-methionine + Dethiobiotin => [2Fe-1S] desulfurated iron-sulfur cluster + Biotin + 5'-Deoxyadenosine + H+ + L-Methionine in the cytosol. Biotin synthase, no gene assigned.
- [2Fe-1S] desulfurated iron-sulfur cluster + IscS with bound sulfur + IscU scaffold protein => 4 H+ + IscS sulfur acceptor protein + IscU with bound [2Fe-2S] cluster in the cytosol. ISC [2Fe-2S] regeneration, encoded by WP_073507851.1 and WP_073508323.1.
- L-Cysteine + IscS sulfur acceptor protein => L-Alanine + IscS with bound sulfur in the cytosol. ISC Cysteine desulfuration, encoded by WP_073507851.1.
- Flavin adenine dinucleotide reduced + 2 Fe2+ + 2 IscS with bound sulfur + IscU with bound [2Fe-2S] cluster => Flavin adenine dinucleotide oxidized + 6 H+ + 2 IscS sulfur acceptor protein + IscU with two bound [2Fe-2S] clusters in the cytosol. ISC [2Fe-2S] Synthesis II, encoded by WP_073507851.1 and WP_073508323.1.
- Flavin adenine dinucleotide reduced + 2 H+ + IscU with two bound [2Fe-2S] clusters => Flavin adenine dinucleotide oxidized + IscU with bound [4Fe-4S] cluster in the cytosol. ISC [4Fe-4S] Reduction, encoded by WP_073507851.1 and WP_073508323.1.
- 4 H+ + IscU with bound [4Fe-4S] cluster => [4Fe-4S] iron-sulfur cluster + IscU scaffold protein in the cytosol. ISC [4Fe-4S] Transfer, encoded by WP_073507851.1 and WP_073508323.1.
- 4 H+ + IscU with bound [2Fe-2S] cluster => [2Fe-2S] iron-sulfur cluster + IscU scaffold protein in the cytosol. ISC [2Fe-2S] Transfer, encoded by WP_073507851.1 and WP_073508323.1.
- 5'-Deoxyadenosine + H2O => 5'-deoxyribose + Adenine in the cytosol. 5'-deoxyadenosine nuclosidase, no gene assigned.
- ATP + (R)-Pantothenate => D-4'-Phosphopantothenate + ADP + H+ in the cytosol. Pantothenate kinase (EC 2.7.1.33), encoded by WP_066900408.1 or WP_073508178.1.
- D-4'-Phosphopantothenate + CTP + L-Cysteine => N-((R)-4-Phosphopantothenoyl)-L-cysteine + CMP + H+ + Diphosphate in the cytosol. Phosphopantothenate-cysteine ligase (EC 6.3.2.5), encoded by WP_073508280.1.
- N-((R)-4-Phosphopantothenoyl)-L-cysteine + H+ => CO2 + Pantetheine 4'-phosphate in the cytosol. Phosphopantothenoylcysteine decarboxylase (EC 4.1.1.36), encoded by WP_073508280.1.
- ATP + H+ + Pantetheine 4'-phosphate => Dephospho-CoA + Diphosphate in the cytosol. Pantetheine-phosphate adenylyltransferase (EC 2.7.7.3), encoded by WP_066900062.1.
- ATP + Dephospho-CoA => ADP + Coenzyme A + H+ in the cytosol. Dephospho-CoA kinase (EC 2.7.1.24), encoded by WP_066901206.1.
- ATP + Riboflavin => ADP + FMN + H+ in the cytosol. Riboflavin kinase (EC 2.7.1.26), encoded by WP_073508262.1.
- ATP + FMN + H+ => Flavin adenine dinucleotide oxidized + Diphosphate in the cytosol. FMN adenylyltransferase (EC 2.7.7.2), encoded by WP_073508262.1.
- ATP + N Ribosylnicotinamide C11H15N2O5 => ADP + H+ + NMN in the cytosol. Ribosylnicotinamide kinase (EC 2.7.1.22), encoded by WP_073507567.1 or WP_073507995.1.
- ATP + Thiamin => ADP + H+ + Thiamin monophosphate in the cytosol. Thiamine kinase (EC 2.7.1.89), encoded by WP_073508322.1.
- ATP + Thiamin monophosphate => ADP + Thiamine diphosphate in the cytosol. Thiamine-phosphate kinase (EC 2.7.4.16), encoded by WP_073508231.1.